One subsystem of AGORA2 Campylobacter jejuni NCTC11351, a genome-scale metabolic model of Campylobacter jejuni NCTC11351, version 2.01: 11 reactions and 13 genes.

- N6-(1,2-Dicarboxyethyl)-AMP ⇌ AMP + Fumarate in the cytosol. adenylsuccinate lyase (EC 4.3.2.2), encoded by Campylobacter_jejuni_NCTC11351__.RAST.CDS.26 or Campylobacter_jejuni_NCTC11351__.RAST.CDS.1507 or Campylobacter_jejuni_NCTC11351__.RAST.CDS.1506. Rhea 16856; KEGG R01083; MetaNetX MNXR95493.
- (S)-2-[5-Amino-1-(5-phospho-D-ribosyl)imidazole-4-carboxamido]succinate ⇌ 5-Amino-1-(5-Phospho-D-ribosyl)imidazole-4-carboxamide + Fumarate in the cytosol. adenylosuccinate lyase (EC 4.3.2.2), encoded by Campylobacter_jejuni_NCTC11351__.RAST.CDS.1506 or Campylobacter_jejuni_NCTC11351__.RAST.CDS.1507 or Campylobacter_jejuni_NCTC11351__.RAST.CDS.26. MetaNetX MNXR95494.
- 10-Formyltetrahydrofolate + 5-Amino-1-(5-Phospho-D-ribosyl)imidazole-4-carboxamide ⇌ 5-Formamido-1-(5-phospho-D-ribosyl)imidazole-4-carboxamide + 5,6,7,8-Tetrahydrofolate in the cytosol. Phosphoribosylaminoimidazolecarboxamide Formyltransferase (EC 2.1.2.3), encoded by Campylobacter_jejuni_NCTC11351__.RAST.CDS.928 and Campylobacter_jejuni_NCTC11351__.RAST.CDS.928. Rhea 22195; KEGG R04560; MetaNetX MNXR95639.
- H2O + IMP ⇌ 5-Formamido-1-(5-phospho-D-ribosyl)imidazole-4-carboxamide in the cytosol. IMP Cyclohydrolase (EC 2.1.2.3, 3.5.4.10), encoded by Campylobacter_jejuni_NCTC11351__.RAST.CDS.928 and Campylobacter_jejuni_NCTC11351__.RAST.CDS.928. Rhea 18448; KEGG R01127; MetaNetX MNXR100783.
- L-glutamine + H2O + 5-Phospho-alpha-D-ribose 1-diphosphate → L-glutamate + Diphosphate + 5-Phospho-beta-D-ribosylamine in the cytosol. Glutamine Phosphoribosyldiphosphate Amidotransferase (EC 2.4.2.14), encoded by Campylobacter_jejuni_NCTC11351__.RAST.CDS.197. Rhea 14908; KEGG R01072; MetaNetX MNXR100287.
- ATP + Glycine + 5-Phospho-beta-D-ribosylamine → ADP + N1-(5-Phospho-D-ribosyl)glycinamide + H+ + phosphate in the cytosol. phosphoribosylglycinamide synthetase (EC 6.3.4.13), encoded by Campylobacter_jejuni_NCTC11351__.RAST.CDS.1361. MetaNetX MNXR69784.
- 10-Formyltetrahydrofolate + N1-(5-Phospho-D-ribosyl)glycinamide → N2-Formyl-N1-(5-phospho-D-ribosyl)glycinamide + H+ + 5,6,7,8-Tetrahydrofolate in the cytosol. phosphoribosylglycinamide formyltransferase, irreversible (EC 2.1.2.2), encoded by Campylobacter_jejuni_NCTC11351__.RAST.CDS.188. MetaNetX MNXR2551.
- ATP + N2-Formyl-N1-(5-phospho-D-ribosyl)glycinamide + L-glutamine + H2O → ADP + 2-(Formamido)-N1-(5-phospho-D-ribosyl)acetamidine + L-glutamate + H+ + phosphate in the cytosol. Phosphoribosylformylglycinamidine Synthase (EC 6.3.5.3), encoded by Campylobacter_jejuni_NCTC11351__.RAST.CDS.504 and Campylobacter_jejuni_NCTC11351__.RAST.CDS.930 and Campylobacter_jejuni_NCTC11351__.RAST.CDS.503. MetaNetX MNXR103165.
- ATP + 2-(Formamido)-N1-(5-phospho-D-ribosyl)acetamidine → ADP + 5-amino-1-(5-phospho-D-ribosyl)imidazole + 2 H+ + phosphate in the cytosol. phosphoribosylaminoimidazole synthase (EC 6.3.3.1), encoded by Campylobacter_jejuni_NCTC11351__.RAST.CDS.1647. MetaNetX MNXR103157.
- 5-amino-1-(5-phospho-D-ribosyl)imidazole + ATP + Bicarbonate → 5-amino-1-(5-phospho-D-ribosyl)imidazole-4-carboxylate + ADP + H+ + phosphate in the cytosol. Phosphoribosylaminoimidazole carboxylase (EC 4.1.1.21), encoded by unknown gene and Campylobacter_jejuni_NCTC11351__.RAST.CDS.683. MetaNetX MNXR79878.
- 5-amino-1-(5-phospho-D-ribosyl)imidazole-4-carboxylate + L-aspartate + ATP → (S)-2-[5-Amino-1-(5-phospho-D-ribosyl)imidazole-4-carboxamido]succinate + ADP + H+ + phosphate in the cytosol. phosphoribosylaminoimidazolesuccinocarboxamide synthase (EC 6.3.2.6), encoded by Campylobacter_jejuni_NCTC11351__.RAST.CDS.502. MetaNetX MNXR103158.

Genes: Campylobacter_jejuni_NCTC11351__.RAST.CDS.26, Campylobacter_jejuni_NCTC11351__.RAST.CDS.1507, Campylobacter_jejuni_NCTC11351__.RAST.CDS.1506, Campylobacter_jejuni_NCTC11351__.RAST.CDS.928, Campylobacter_jejuni_NCTC11351__.RAST.CDS.683, Campylobacter_jejuni_NCTC11351__.RAST.CDS.188, Campylobacter_jejuni_NCTC11351__.RAST.CDS.197, Campylobacter_jejuni_NCTC11351__.RAST.CDS.1361, Campylobacter_jejuni_NCTC11351__.RAST.CDS.1647, Campylobacter_jejuni_NCTC11351__.RAST.CDS.502, Campylobacter_jejuni_NCTC11351__.RAST.CDS.504, Campylobacter_jejuni_NCTC11351__.RAST.CDS.930, Campylobacter_jejuni_NCTC11351__.RAST.CDS.503

Subsystem: Purine synthesis